Organism: Hordeum vulgare
Source: MapMan bin assignment (PLAZA 5.0)

Genes assigned to this bin (1):
- Horvu_MOREX_1H01G616600

MapMan bin: Chromatin organisation > nucleosome remodeling > other chromatin remodeling activities > SSO1653-like group > chromatin remodeling factor (Mot1)
Identifier: 12.4.8.2.2
Parent bin: Chromatin organisation > nucleosome remodeling > other chromatin remodeling activities > SSO1653-like group
